Organism: Paraneptunicella aestuarii NBU2194, genome GCF_019900845.1 (Gammaproteobacteria); 11 of 18 orthologous groups of one pathway present.

- GlpA, Glycerol-3-phosphate dehydrogenase (COG0578; EC 1.1.5.3): KIH87_RS11240 (WP_232357968.1, 535 aa)
- GpsA, Glycerol-3-phosphate dehydrogenase (COG0240; EC 1.1.1.94): KIH87_RS19150 (WP_232359452.1, 345 aa)
- PksG, 3-hydroxy-3-methylglutaryl CoA synthase (COG3425; EC 2.3.3.10): KIH87_RS10475 (WP_232357842.1, 419 aa), KIH87_RS12085 (WP_232358121.1, 422 aa), KIH87_RS12205 (WP_232358143.1, 394 aa)
- HMG1, Hydroxymethylglutaryl-CoA reductase (COG1257; EC 1.1.1.34): KIH87_RS09360 (WP_232361268.1, 390 aa), KIH87_RS14605 (WP_232361498.1, 389 aa)
- Dxr, 1-deoxy-D-xylulose 5-phosphate reductoisomerase (COG0743; EC 1.1.1.267): KIH87_RS04940 (WP_232360428.1, 393 aa)
- IspA, Geranylgeranyl pyrophosphate synthase (COG0142; EC 2.5.1.10): KIH87_RS12460 (WP_232361478.1, 293 aa), KIH87_RS16010 (WP_232358858.1, 323 aa)
- IspD, 2-C-methyl-D-erythritol 4-phosphate cytidylyltransferase (COG1211; EC 2.7.7.60): KIH87_RS15645 (WP_269751497.1, 225 aa)
- IspE, 4-diphosphocytidyl-2-C-methyl-D-erythritol 2-phosphate synthase (COG1947; EC 2.7.1.148): KIH87_RS07510 (WP_232360910.1, 285 aa)
- IspF, 2-C-methyl-D-erythritol 2,4-cyclodiphosphate synthase (COG0245; EC 4.6.1.12): KIH87_RS15650 (WP_269751498.1, 162 aa)
- IspG, 4-hydroxy-3-methylbut-2-enyl diphosphate synthase IspG/GcpE (COG0821; EC 1.17.7.1;EC 1.17.7.3): KIH87_RS03480 (WP_232360145.1, 372 aa)
- IspH, 4-Hydroxy-3-methylbut-2-enyl diphosphate reductase IspH (COG0761; EC 1.17.7.4): KIH87_RS06465 (WP_232360715.1, 314 aa)
Not found in this genome: DAK1 (COG2376), GldA (COG0371), ERG12 (COG1577), ERG8 (COG3890), MVD1 (COG3407), Idi (COG1443), LldD (COG1304)

Pathway or system: Isoprenoid biosynthesis.
